Nitrate reduction (denitrification) in Mesorhizobium amorphae CCNWGS0123

Class: Nitrogen metabolism. Proteins placed by automatic annotation (unreviewed entries).

Sub-pathway: dinitrogen from nitrate
Step 2 of 4: nitrite reductase (NO-forming) (EC 1.7.2.1). Genes: MEA186_34749 (G6YLR2)
  nitric oxide + Fe(III)-[cytochrome c] + H2O = Fe(II)-[cytochrome c] + nitrite + 2 H(+) [RHEA:15233]
